Organism: Thermanaerothrix daxensis. Proteins placed by automatic annotation (unreviewed entries).

Member: pyridoxal 5'-phosphate synthase (glutamine hydrolyzing) (EC 4.3.3.6). Genes: pdxS (SE15_00445, A0A0P6Y336)
  aldehydo-D-ribose 5-phosphate + D-glyceraldehyde 3-phosphate + L-glutamine = pyridoxal 5'-phosphate + L-glutamate + phosphate + 3 H2O + H(+) [RHEA:31507]
Member: pyridoxal 5'-phosphate synthase (glutamine hydrolyzing) (EC 4.3.3.6); glutaminase (EC 3.5.1.2). Genes: pdxT (SE15_00440, A0A0P6XJU6)
  aldehydo-D-ribose 5-phosphate + D-glyceraldehyde 3-phosphate + L-glutamine = pyridoxal 5'-phosphate + L-glutamate + phosphate + 3 H2O + H(+) [RHEA:31507]
  L-glutamine + H2O = L-glutamate + NH4(+) [RHEA:15889]

Pathway: pyridoxal 5'-phosphate biosynthesis (cofactor biosynthesis) in Thermanaerothrix daxensis.
